Porphyrin and chlorophyll metabolism in Planktothrix mougeotii
Subsystem of Planktothrix_mougeotii_NIVA-CYA_405_net_KBase_model (jackmeersman/ComputationalBiologyResearch), a genome-scale metabolic model of Planktothrix mougeotii. It holds 53 reactions and 49 genes.
The model file names no subsystems; reactions are grouped by the subsystem or pathway that their identifiers have in BiGG, VMH, KEGG or MetaCyc, so a group may be only a fragment of its pathway.

1. Uroporphyrinogen I carboxy-lyase, EC 4.1.1.37
   4 H+ + UroporphyrinogenI <-> 4 CO2 + CoproporphyrinogenI  (cytosol_0)
   Genes: kb|g.215939.CDS.1988

2. S-Adenosyl-L-methionine:precorrin-4 C20-methyltransferase, EC 2.1.1.130
   S-Adenosyl-L-methionine + Precorrin 2 <-> S-Adenosyl-homocysteine + H+ + Precorrin 3A  (cytosol_0)
   Genes: kb|g.215939.CDS.4615

3. cobalt-precorrin-4 methyltransferase, EC 2.1.1.133
   S-Adenosyl-L-methionine + Cobalt-precorrin 4 <-> S-Adenosyl-homocysteine + H+ + Cobalt-precorrin 5  (cytosol_0)
   Genes: kb|g.215939.CDS.4224

4. S Adenosyl L methionine 1 precorrin 6Y C5 15 methyltransferase C 12 decarboxylating, EC 2.1.1.132
   2 S-Adenosyl-L-methionine + Precorrin 6B <-> CO2 + 2 S-Adenosyl-homocysteine + 2 H+ + Precorrin 8  (cytosol_0)
   Genes: ((kb|g.215939.CDS.4027 or kb|g.215939.CDS.575 or kb|g.215939.CDS.4731)) or ((kb|g.215939.CDS.575 or kb|g.215939.CDS.4027))

5. S-adenosyl-L-methionine:precorrin-4 C11 methyltransferase, EC 2.1.1.133
   S-Adenosyl-L-methionine + Precorrin 4 <-> S-Adenosyl-homocysteine + H+ + Precorrin 5  (cytosol_0)
   Genes: kb|g.215939.CDS.4224

6. S adenosyl L methionine cobalt precorrin 5B C1 methyltransferase, EC 2.1.1.195
   S-Adenosyl-L-methionine + Cobalt-precorrin 5B <-> S-Adenosyl-homocysteine + H+ + Cobalt-precorrin 6  (cytosol_0)
   Genes: kb|g.215939.CDS.3537

7. S-Adenosyl-L-methionine:precorrin-3B C17-methyltransferase, EC 2.1.1.131
   S-Adenosyl-L-methionine + Precorrin 3B <-> S-Adenosyl-homocysteine + 2 H+ + Precorrin 4  (cytosol_0)
   Genes: kb|g.215939.CDS.4513 or kb|g.215939.CDS.2480

8. precorrin-3B C17-methyltransferase, EC 2.1.1.131
   S-Adenosyl-L-methionine + Cobalt-precorrin 3 <-> S-Adenosyl-homocysteine + Cobalt-precorrin 4  (cytosol_0)
   Genes: kb|g.215939.CDS.4513 or kb|g.215939.CDS.2480

9. S adenosyl L methionine precorrin 7 C15 methyltransferase C 12 decarboxylating, EC 2.1.1.196
   S-Adenosyl-L-methionine + Cobalt-precorrin 7 <-> CO2 + S-Adenosyl-homocysteine + Cobalt-precorrin 8  (cytosol_0)
   Genes: kb|g.215939.CDS.575 or kb|g.215939.CDS.4731 or kb|g.215939.CDS.4027

10. rxn07588, EC 2.1.1.-, 2.1.1.132
   S-Adenosyl-L-methionine + Cobalt-precorrin 6B <-> S-Adenosyl-homocysteine + H+ + Cobalt-precorrin 7  (cytosol_0)
   Genes: kb|g.215939.CDS.575 or kb|g.215939.CDS.4027

11. S adenosyl L methionine magnesium protoporphyrin IX O methyltransferase, EC 2.1.1.11
   S-Adenosyl-L-methionine + Mg-protoporphyrin IX <-> S-Adenosyl-homocysteine + Mg-Protoporphyrin IX 13-monomethyl ester  (cytosol_0)
   Genes: kb|g.215939.CDS.2225

12. magnesium protoporphyrin IX 13 monomethyl ester NADPH oxygen oxidoreductase hydroxylating, EC 1.14.13.81
   NADPH + O2 + H+ + Mg-Protoporphyrin IX 13-monomethyl ester <-> H2O + NADP + 13(1)-Hydroxy-Mg-protoporphyrin IX 13-monomethyl ester  (cytosol_0)
   Genes: kb|g.215939.CDS.361 or kb|g.215939.CDS.4200

13. magnesium protoporphyrin IX 13 monomethyl ester NADPH oxygen oxidoreductase hydroxylating, EC 1.14.13.81
   NADPH + O2 + H+ + 13(1)-Hydroxy-Mg-protoporphyrin IX 13-monomethyl ester <-> 2 H2O + NADP + 13(1)-Oxo-Mg-protoporphyrin IX 13-monomethyl ester  (cytosol_0)
   Genes: kb|g.215939.CDS.361 or kb|g.215939.CDS.4200

14. magnesium protoporphyrin IX 13 monomethyl ester NADPH oxygen oxidoreductase hydroxylating, EC 1.14.13.81
   NADPH + O2 + 13(1)-Oxo-Mg-protoporphyrin IX 13-monomethyl ester <-> 2 H2O + NADP + Divinylprotochlorophyllide  (cytosol_0)
   Genes: kb|g.215939.CDS.4200 or kb|g.215939.CDS.361

15. chlorophyllide-a:NADP+ 7,8-oxidoreductase, EC 1.3.1.33
   NADP + Divinyl chlorophyllide a <-> NADPH + H+ + Divinylprotochlorophyllide  (cytosol_0)
   Genes: kb|g.215939.CDS.3674

16. precorrin-8X methylmutase, EC 5.4.1.2, 5.4.99.60
   2 H+ + Cobalt-precorrin 8 <-> Cobyrinate  (cytosol_0)
   Genes: ((kb|g.215939.CDS.4754 or kb|g.215939.CDS.3964)) or ((kb|g.215939.CDS.1881))

17. cobyrinate L glutamine amido ligase ADP forming, EC 6.3.5.11
   2 H2O + 2 ATP + 2 L-Glutamine + Cobyrinate <-> 2 ADP + 2 Phosphate + 2 L-Glutamate + 2 H+ + Cob(II)yrinate diamide  (cytosol_0)
   Genes: kb|g.215939.CDS.688

18. L-Glutamate:tRNA(Glu) ligase (AMP-forming), EC 6.1.1.17, 6.1.1.24
   ATP + L-Glutamate + tRNA-Glu -> PPi + AMP + H+ + L-Glutamyl-tRNA-Glu  (cytosol_0)
   Genes: kb|g.215939.CDS.5114

19. L glutamate semialdehyde NADP oxidoreductaseL glutamyl tRNAGlu forming, EC 1.2.1.70
   NADPH + H+ + L-Glutamyl-tRNA-Glu <-> NADP + L-Glutamate1-semialdehyde + tRNA-Glu  (cytosol_0)
   Genes: kb|g.215939.CDS.352

20. (S)-4-Amino-5-oxopentanoate 4,5-aminomutase, EC 5.4.3.8
   5-Aminolevulinate <-> L-Glutamate1-semialdehyde  (cytosol_0)
   Genes: kb|g.215939.CDS.765

21. adenosylcobyric acid synthase (glutamine-hydrolysing), EC 6.3.5.10
   4 H2O + 4 ATP + 4 L-Glutamine + Adenosyl cobyrinate diamide <-> 4 ADP + 4 Phosphate + 4 L-Glutamate + 4 H+ + Adenosylcobyric acid  (cytosol_0)
   Genes: kb|g.215939.CDS.2249

22. adenosylcobyric acid:(R)-1-aminopropan-2-yl phosphate ligase, EC 6.3.1.10
   ATP + (R)-1-Aminopropan-2-yl phosphate + Adenosylcobyric acid <-> ADP + Phosphate + H+ + Adenosyl cobinamide phosphate  (cytosol_0)
   Genes: kb|g.215939.CDS.4481

23. Adenosyl cobinamide kinase, EC 2.7.1.156
   ATP + Adenosyl cobinamide <-> ADP + H+ + Adenosyl cobinamide phosphate  (cytosol_0)
   Genes: kb|g.215939.CDS.3019

24. Adenosyl cobinamide phosphate guanyltransferase, EC 2.7.7.62
   GTP + Adenosyl cobinamide phosphate <-> PPi + H+ + Adenosylcobinamide-GDP  (cytosol_0)
   Genes: kb|g.215939.CDS.3019

25. Adenosylcobalamin 5'-phosphate synthase, EC 2.7.8.26
   alpha-Ribazole + Adenosylcobinamide-GDP <-> H+ + GMP + Calomide  (cytosol_0)
   Genes: kb|g.215939.CDS.1792

26. rxn04413, EC 2.7.1.156
   GTP + Adenosyl cobinamide <-> GDP + H+ + Adenosyl cobinamide phosphate  (cytosol_0)
   Genes: kb|g.215939.CDS.3019

27. adenosylcobyric acid:(R)-1-aminopropan-2-ol ligase (ADP-forming), EC 6.3.1.10
   ATP + 1-Aminopropan-2-ol + Adenosylcobyric acid <-> ADP + Phosphate + H+ + Adenosyl cobinamide  (cytosol_0)
   Genes: kb|g.215939.CDS.4481

28. ATP:cobinamide Cobeta-adenosyltransferase, EC 2.5.1.17
   ATP + H+ + Cobinamide <-> Triphosphate + Adenosyl cobinamide  (cytosol_0)
   Genes: kb|g.215939.CDS.4650

29. ATP:cob(I)yrinic acid-a,c-diamide Cobeta-adenosyltransferase, EC 2.5.1.17
   ATP + H+ + Cob(I)yrinate diamide <-> Triphosphate + Adenosyl cobyrinate diamide  (cytosol_0)
   Genes: kb|g.215939.CDS.4650

30. precorrin-6A reductase, EC 1.3.1.54
   NADPH + H+ + Cobalt-precorrin 6 <-> NADP + Cobalt-precorrin 6B  (cytosol_0)
   Genes: kb|g.215939.CDS.4485

31. Precorrin 8X 11,12-methylmutase, EC 5.4.1.2, 5.4.99.61
   3 H+ + Precorrin 8 <-> Hydrogenobyrinate  (cytosol_0)
   Genes: ((kb|g.215939.CDS.3964 or kb|g.215939.CDS.4754)) or ((kb|g.215939.CDS.1881))

32. cobalt precorrin 5A acylhydrolase, EC 3.7.1.12
   H2O + Cobalt-precorrin 5 <-> Acetaldehyde + Cobalt-precorrin 5B  (cytosol_0)
   Genes: kb|g.215939.CDS.2480 or kb|g.215939.CDS.4513

33. 5 aminolevulinate hydro lyase adding 5 aminolevulinate and cyclizing porphobilinogen forming, EC 4.2.1.24
   2 5-Aminolevulinate -> 2 H2O + H+ + Porphobilinogen  (cytosol_0)
   Genes: kb|g.215939.CDS.290

34. porphobilinogen 4 2 carboxyethyl 3 carboxymethylpyrrol 2 ylmethyltransferase hydrolysing, EC 2.5.1.61, 4.3.1.8
   H2O + 4 Porphobilinogen -> 4 NH3 + Hydroxymethylbilane  (cytosol_0)
   Genes: kb|g.215939.CDS.3082

35. Hydroxymethylbilane hydro-lyase(cyclizing), EC 4.2.1.75
   Hydroxymethylbilane <-> H2O + UroporphyrinogenIII  (cytosol_0)
   Genes: kb|g.215939.CDS.401

36. Uroporphyrinogen-III carboxy-lyase, EC 4.1.1.37
   4 H+ + UroporphyrinogenIII <-> 4 CO2 + CoproporphyrinogenIII  (cytosol_0)
   Genes: kb|g.215939.CDS.1988

37. coproporphyrinogen III S adenosyl L methionine oxidoreductasedecarboxylating, EC 1.3.98.3, 1.3.99.22
   2 S-Adenosyl-L-methionine + CoproporphyrinogenIII <-> 2 CO2 + 2 L-Methionine + ProtoporphyrinogenIX + 2 5'-Deoxyadenosine  (cytosol_0)
   Genes: kb|g.215939.CDS.4516

38. Coproporphyrinogen:oxygen oxidoreductase(decarboxylating), EC 1.3.3.3
   O2 + 2 H+ + CoproporphyrinogenIII <-> 2 H2O + 2 CO2 + ProtoporphyrinogenIX  (cytosol_0)
   Genes: kb|g.215939.CDS.1512

39. Protoporphyrinogen-IX:oxygen oxidoreductase, EC 1.3.3.4
   2 ProtoporphyrinogenIX + 3 O2 -> 6 H2O + 2 Protoporphyrin  (cytosol_0)
   Genes: unknown gene

40. Magnesium protoporphyrin IX chelatase, EC 6.6.1.1
   H2O + ATP + Mg + Protoporphyrin <-> ADP + Phosphate + 3 H+ + Mg-protoporphyrin IX  (cytosol_0)
   Genes: ((kb|g.215939.CDS.4202)) or ((kb|g.215939.CDS.1605 or kb|g.215939.CDS.4780)) or ((kb|g.215939.CDS.1015))

41. protoheme ferro lyase protoporphyrin forming, EC 4.99.1.1
   Protoporphyrin + Fe2+ <-> Heme + 2 H+  (cytosol_0)
   Genes: kb|g.215939.CDS.4750 or kb|g.215939.CDS.2251

42. protoheme IX farnesyltransferase, EC 2.5.1.-
   H2O + Heme + Farnesyldiphosphate <-> PPi + H+ + hemeO  (cytosol_0)
   Genes: kb|g.215939.CDS.3385 or kb|g.215939.CDS.5090

43. L-threonine-O-3-phosphate carboxy-lyase, EC 4.1.1.81
   H+ + L-Threonine phosphate -> CO2 + (R)-1-Aminopropan-2-yl phosphate  (cytosol_0)
   Genes: kb|g.215939.CDS.3708

44. Fe(II):oxygen oxidoreductase, EC 1.16.3.1
   O2 + 4 H+ + 4 Fe2+ <-> 2 H2O + 4 fe3  (cytosol_0)
   Genes: kb|g.215939.CDS.100

45. Nicotinate nucleotide dimethylbenzimidazole phospho D ribosyltransferase, EC 2.4.2.21
   Nicotinate ribonucleotide + Dimethylbenzimidazole <-> H+ + Niacin + alpha-Ribazole 5'-phosphate  (cytosol_0)
   Genes: kb|g.215939.CDS.1372

46. alpha-ribazole 5-phosphate phosphatase, EC 3.1.3.73
   H2O + alpha-Ribazole 5'-phosphate -> Phosphate + alpha-Ribazole  (cytosol_0)
   Genes: kb|g.215939.CDS.4436

47. precorrin-6Y:NADP+ oxidoreductase, EC 1.3.1.54
   NADP + Precorrin 6B <-> NADPH + H+ + Precorrin 6A  (cytosol_0)
   Genes: kb|g.215939.CDS.4485

48. S-Adenosyl-L-methionine:uroporphyrin-III C-methyltransferase, EC 1.3.1.76
   NAD + Precorrin 2 -> NADH + Sirohydrochlorin + 2 H+  (cytosol_0)
   Genes: unknown gene

49. sirohydrochlorin cobalt-lyase, EC 4.99.1.3
   Co2+ + Sirohydrochlorin <-> 2 H+ + Cobalt-precorrin 2  (cytosol_0)
   Genes: kb|g.215939.CDS.263

50. S-Adenosyl-L-methionine:uroporphyrin-III C-methyltransferase, EC 4.99.1.4
   Fe2+ + Sirohydrochlorin -> 2 H+ + Siroheme  (cytosol_0)
   Genes: unknown gene

51. ATP dependent ferredoxin protochlorophyllide a 7 8 oxidoreductase, EC 1.18.-.-, 1.3.7.7
   H2O + ATP + H+ + Protochlorophyllide <-> ADP + Phosphate + Chlorophyllide  (cytosol_0)
   Genes: ((kb|g.215939.CDS.1870 or kb|g.215939.CDS.4338)) or ((kb|g.215939.CDS.2762)) or ((kb|g.215939.CDS.1093))

52. chlorophyllide-a:phytyl-diphosphate phytyltransferase, EC 2.5.1.62
   H+ + Chlorophyllide + Phytyl diphosphate <-> PPi + Chlorophyll a  (cytosol_0)
   Genes: kb|g.215939.CDS.3819

53. Chlorophyllide-a:NADP+ 7,8-oxidoreductase, EC 1.3.1.33
   NADP + Chlorophyllide <-> NADPH + H+ + Protochlorophyllide  (cytosol_0)
   Genes: kb|g.215939.CDS.3674

Genes: kb|g.215939.CDS.4202, kb|g.215939.CDS.1605, kb|g.215939.CDS.4780, kb|g.215939.CDS.1015, kb|g.215939.CDS.1988, kb|g.215939.CDS.1870, kb|g.215939.CDS.4338, kb|g.215939.CDS.2762, kb|g.215939.CDS.1093, kb|g.215939.CDS.4224, kb|g.215939.CDS.4481, kb|g.215939.CDS.4615, kb|g.215939.CDS.3082, kb|g.215939.CDS.401, kb|g.215939.CDS.4650, kb|g.215939.CDS.3819, kb|g.215939.CDS.5114, kb|g.215939.CDS.290, kb|g.215939.CDS.3708, kb|g.215939.CDS.3019, kb|g.215939.CDS.765, kb|g.215939.CDS.2249, kb|g.215939.CDS.3674, kb|g.215939.CDS.4754, kb|g.215939.CDS.3964, kb|g.215939.CDS.1881, kb|g.215939.CDS.4200, kb|g.215939.CDS.361, kb|g.215939.CDS.4516, kb|g.215939.CDS.3385, kb|g.215939.CDS.5090, kb|g.215939.CDS.2480, kb|g.215939.CDS.4513, kb|g.215939.CDS.4027, kb|g.215939.CDS.575, kb|g.215939.CDS.4731, kb|g.215939.CDS.263, kb|g.215939.CDS.3537, kb|g.215939.CDS.4436, kb|g.215939.CDS.1512, kb|g.215939.CDS.1792, kb|g.215939.CDS.688, kb|g.215939.CDS.100, kb|g.215939.CDS.1372, kb|g.215939.CDS.4485, kb|g.215939.CDS.352, kb|g.215939.CDS.4750, kb|g.215939.CDS.2251, kb|g.215939.CDS.2225